Organism: Streptomyces finlayi. Proteins placed by automatic annotation (unreviewed entries).

Member: phosphoenolpyruvate carboxykinase (GTP) (EC 4.1.1.32). Genes: pckG (F0344_12250, A0A7G7BIW5)
  oxaloacetate + GTP = phosphoenolpyruvate + GDP + CO2 [RHEA:10388]
Member: fructose-bisphosphatase (EC 3.1.3.11). Genes: glpX (F0344_11800, A0A7G7BIN3)
  beta-D-fructose 1,6-bisphosphate + H2O = beta-D-fructose 6-phosphate + phosphate [RHEA:11064]
Member: glucose-6-phosphate isomerase (EC 5.3.1.9). Genes: pgi (F0344_28705, A0A7G7BRT3)
  alpha-D-glucose 6-phosphate = beta-D-fructose 6-phosphate [RHEA:11816]
Member: triose-phosphate isomerase (EC 5.3.1.1). Genes: tpiA (F0344_28690, A0A7G7BRT0)
  D-glyceraldehyde 3-phosphate = dihydroxyacetone phosphate [RHEA:18585]

Pathway: gluconeogenesis (carbohydrate biosynthesis) in Streptomyces finlayi.
